DNA replication in Bartonella henselae str. Houston-1

Class: Genetic information processing. Proteins placed by automatic annotation (unreviewed entries).

Member: ribonucleoside-diphosphate reductase (EC 1.17.4.1). Genes: nrdE (BH01940, A0A0H3LW39), nrdF (BH01950, A0A0R4J9B2)
  a 2'-deoxyribonucleoside 5'-diphosphate + [thioredoxin]-disulfide + H2O = a ribonucleoside 5'-diphosphate + [thioredoxin]-dithiol [RHEA:23252]
